Gluconeogenesis in Chromohalobacter marismortui

Class: Carbohydrate biosynthesis. Proteins placed by automatic annotation (unreviewed entries).

Member: pyruvate, water dikinase (EC 2.7.9.2). Genes: C8E00_103247 (A0A4R7NQU4)
  pyruvate + ATP + H2O = phosphoenolpyruvate + AMP + phosphate + 2 H(+) [RHEA:11364]
Member: glucose-6-phosphate isomerase (EC 5.3.1.9). Genes: pgi (C8E00_106108, A0A4R7NJ32), pgi (C8E00_102174, A0A4R7NRQ9)
  alpha-D-glucose 6-phosphate = beta-D-fructose 6-phosphate [RHEA:11816]
Member: triose-phosphate isomerase (EC 5.3.1.1). Genes: tpiA (C8E00_11031, A0A4R7NF71)
  D-glyceraldehyde 3-phosphate = dihydroxyacetone phosphate [RHEA:18585]
Member: phosphoenolpyruvate carboxykinase (ATP) (EC 4.1.1.49). Genes: pckA (C8E00_10542, A0A4R7NLT2)
  oxaloacetate + ATP = phosphoenolpyruvate + ADP + CO2 [RHEA:18617]
